Pyrimidine metabolism - Tunicatimonas pelagia
KEGG pathway tpel00240
Organism: Tunicatimonas pelagia (Prokaryotes > Bacteria > Bacteroidota > Tunicatimonas)
Derived from the reference map by orthology, which does not show that the pathway is active here.
Class: Metabolism > Nucleotide metabolism

## Pyrimidine ribonucleotide biosynthesis, UMP => UDP/UTP,CDP/CTP (module M00052, complete in this genome)
(1) UMP <=> UDP. ATP + UMP <=> ADP + UDP (R00158, EC 2.7.4.22). Catalysed by uridylate kinase: pyrH (P0M28_03605), pyrH (P0M28_24655).
(2) UDP <=> UTP. ATP + UDP <=> ADP + UTP (R00156, EC 2.7.4.6). Catalysed by nucleoside-diphosphate kinase: P0M28_13025.
(3) UTP => CTP. ATP + UTP + Ammonia <=> ADP + Orthophosphate + CTP (R00571, EC 6.3.4.2). Catalysed by CTP synthase: P0M28_01325. Alternatively: ATP + UTP + L-Glutamine + H2O <=> ADP + Orthophosphate + CTP + L-Glutamate (R00573, EC 6.3.4.2). Catalysed by CTP synthase: P0M28_01325.
(4) CTP <=> CDP. ATP + CDP <=> ADP + CTP (R00570, EC 2.7.4.6). Catalysed by nucleoside-diphosphate kinase: P0M28_13025.

## Deoxyribonucleotide biosynthesis, ADP/GDP/CDP/UDP => dATP/dGTP/dCTP/dUTP (module M00053, complete in this genome)
(1) ADP => dADP. dADP + Thioredoxin disulfide + H2O <=> Thioredoxin + ADP (R02017, EC 1.17.4.1). Catalysed by ribonucleoside-diphosphate reductase alpha chain: P0M28_28115; ribonucleoside-diphosphate reductase beta chain: P0M28_28120.
(2) dADP => dATP. ATP + dADP <=> ADP + dATP (R01137, EC 2.7.4.6). Catalysed by nucleoside-diphosphate kinase: P0M28_13025.
(3) New starting compound: GDP => dGDP. dGDP + Thioredoxin disulfide + H2O <=> GDP + Thioredoxin (R02019, EC 1.17.4.1). Catalysed by ribonucleoside-diphosphate reductase alpha chain: P0M28_28115; ribonucleoside-diphosphate reductase beta chain: P0M28_28120.
(4) dGDP => dGTP. ATP + dGDP <=> ADP + dGTP (R01857, EC 2.7.4.6). Catalysed by nucleoside-diphosphate kinase: P0M28_13025.
(5) New starting compound: CDP => dCDP. dCDP + Thioredoxin disulfide + H2O <=> Thioredoxin + CDP (R02024, EC 1.17.4.1). Catalysed by ribonucleoside-diphosphate reductase alpha chain: P0M28_28115; ribonucleoside-diphosphate reductase beta chain: P0M28_28120.
(6) dCDP <=> dCTP. ATP + dCDP <=> ADP + dCTP (R02326, EC 2.7.4.6). Catalysed by nucleoside-diphosphate kinase: P0M28_13025.
(7) New starting compound: UDP => dUDP. dUDP + Thioredoxin disulfide + H2O <=> Thioredoxin + UDP (R02018, EC 1.17.4.1). Catalysed by ribonucleoside-diphosphate reductase alpha chain: P0M28_28115; ribonucleoside-diphosphate reductase beta chain: P0M28_28120.
(8) dUDP <=> dUTP. ATP + dUDP <=> ADP + dUTP (R02331, EC 2.7.4.6). Catalysed by nucleoside-diphosphate kinase: P0M28_13025.

## De novo pyrimidine biosynthesis, glutamine (+ PRPP) => UMP (module M00051, partly present)
(1) L-Glutamine => Carbamoyl phosphate. 2 ATP + L-Glutamine + HCO3- + H2O <=> 2 ADP + Orthophosphate + L-Glutamate + Carbamoyl phosphate (R00575, EC 6.3.5.5). Catalysed by carbamoyl-phosphate synthase large subunit: carB (P0M28_13070); carbamoyl-phosphate synthase small subunit: carA (P0M28_24920).
(2) Carbamoyl phosphate => N-Carbamoyl-L-aspartate. Carbamoyl phosphate + L-Aspartate <=> Orthophosphate + N-Carbamoyl-L-aspartate (R01397, EC 2.1.3.2). Catalysed by aspartate carbamoyltransferase catalytic subunit: P0M28_02170.
(3) N-Carbamoyl-L-aspartate <=> (S)-Dihydroorotate. (S)-Dihydroorotate + H2O <=> N-Carbamoyl-L-aspartate (R01993, EC 3.5.2.3). Catalysed by dihydroorotase: P0M28_11310, P0M28_14800, P0M28_19355.
(4) (S)-Dihydroorotate <=> Orotate. (S)-Dihydroorotate + Quinone <=> Orotate + Hydroquinone (R01868, EC 1.3.5.2). Catalysed by dihydroorotate dehydrogenase: P0M28_26125.
(5) Orotate + 5-Phospho-alpha-D-ribose 1-diphosphate <=> Orotidine 5'-phosphate. Orotidine 5'-phosphate + Diphosphate <=> Orotate + 5-Phospho-alpha-D-ribose 1-diphosphate (R01870, EC 2.4.2.10). Catalysed by orotate phosphoribosyltransferase: pyrE (P0M28_21560).
(6) Orotidine 5'-phosphate => UMP. Orotidine 5'-phosphate <=> UMP + CO2 (R00965, EC 4.1.1.23). Catalysed by orotidine-5'-phosphate decarboxylase: pyrF (P0M28_08815).

## Pyrimidine deoxyribonucleotide biosynthesis, UDP => dTTP (module M00938, partly present)
(1) UDP => dUDP. Reaction R02018 (P0M28_28115, P0M28_28120), as in step 7 of module M00053.
(2) dUDP <=> dUTP. Reaction R02331 (P0M28_13025), as in step 8 of module M00053.
(3) dUTP => dUMP. dUTP + H2O <=> dUMP + Diphosphate (R02100, EC 3.6.1.23). Catalysed by dUTP diphosphatase: dut (P0M28_20735).
(4) dUMP => dTMP. dUMP + 5,10-Methylenetetrahydrofolate <=> Dihydrofolate + dTMP (R02101, EC 2.1.1.45). Catalysed by thymidylate synthase: P0M28_09175.
(5) dTMP => dTDP. Reaction R02094. No gene is listed for this step.
(6) dTDP <=> dTTP. ATP + dTDP <=> ADP + dTTP (R02093, EC 2.7.4.6). Catalysed by nucleoside-diphosphate kinase: P0M28_13025.

## Further reactions
- Uracil => UMP. UMP + Diphosphate <=> Uracil + 5-Phospho-alpha-D-ribose 1-diphosphate (R00966, EC 2.4.2.9). Catalysed by uracil phosphoribosyltransferase: upp (P0M28_05555); pyrimidine operon attenuation protein / uracil phosphoribosyltransferase: pyrR (P0M28_02165), P0M28_05600.
- UMP => Uridine. UMP + H2O <=> Uridine + Orthophosphate (R00963, EC 3.1.3.5). Catalysed by 5'/3'-nucleotidase: surE (P0M28_29075).
- Uridine => UMP. ATP + Uridine <=> ADP + UMP (R00964, EC 2.7.1.48). Catalysed by uridine kinase: P0M28_08860.
- Uridine => UMP. UTP + Uridine <=> UDP + UMP (R00967). Catalysed by uridine kinase: P0M28_08860.
- Uridine => UMP. GTP + Uridine <=> GDP + UMP (R00968, EC 2.7.1.48). Catalysed by uridine kinase: P0M28_08860.
- Uridine => UMP. ITP + Uridine <=> IDP + UMP (R00970). Catalysed by uridine kinase: P0M28_08860.
- Uridine <=> Uracil. Uridine + Orthophosphate <=> Uracil + alpha-D-Ribose 1-phosphate (R01876, EC 2.4.2.3). Catalysed by uridine phosphorylase: P0M28_05155.
- Uridine => UMP. dGTP + Uridine <=> dGDP + UMP (R01880). Catalysed by uridine kinase: P0M28_08860.
- Uridine => UMP. dTTP + Uridine <=> dTDP + UMP (R02097). Catalysed by uridine kinase: P0M28_08860.
- Uridine => UMP. dCTP + Uridine <=> dCDP + UMP (R02327). Catalysed by uridine kinase: P0M28_08860.
- Uridine => UMP. dUTP + Uridine <=> dUDP + UMP (R02332). Catalysed by uridine kinase: P0M28_08860.
- dUMP => Deoxyuridine. dUMP + H2O <=> Deoxyuridine + Orthophosphate (R02102, EC 3.1.3.5). Catalysed by 5'/3'-nucleotidase: surE.
- Deoxyuridine => dUMP. ATP + Deoxyuridine <=> ADP + dUMP (R02099, EC 2.7.1.21). Catalysed by thymidine kinase: P0M28_05855.
- Deoxyuridine <=> Uracil. Deoxyuridine + Orthophosphate <=> Uracil + 2-Deoxy-D-ribose 1-phosphate (R02484, EC 2.4.2.3). Catalysed by uridine phosphorylase: P0M28_05155.
- dTMP => Thymidine. dTMP + H2O <=> Thymidine + Orthophosphate (R01569, EC 3.1.3.5). Catalysed by 5'/3'-nucleotidase: surE.
- Thymidine => dTMP. ATP + Thymidine <=> ADP + dTMP (R01567, EC 2.7.1.21). Catalysed by thymidine kinase: P0M28_05855.
- dTTP => dTMP. dTTP + H2O <=> dTMP + Diphosphate (R11323, EC 3.6.1.-). Catalysed by nucleoside triphosphate pyrophosphatase: P0M28_23340.
- UTP => UMP. UTP + H2O <=> UMP + Diphosphate (R00662, EC 3.6.1.-). Catalysed by nucleoside triphosphate pyrophosphatase: P0M28_23340.
- CTP => CMP. CTP + H2O <=> CMP + Diphosphate (R00515, EC 3.6.1.-). Catalysed by nucleoside triphosphate pyrophosphatase: P0M28_23340.
- Cytidine => CMP. ATP + Cytidine <=> ADP + CMP (R00513, EC 2.7.1.48). Catalysed by uridine kinase: P0M28_08860.
- CMP => Cytidine. CMP + H2O <=> Cytidine + Orthophosphate (R00511, EC 3.1.3.5). Catalysed by 5'/3'-nucleotidase: surE.
- Cytidine => CMP. UTP + Cytidine <=> UDP + CMP (R00516). Catalysed by uridine kinase: P0M28_08860.
- CMP <=> CDP. ATP + CMP <=> ADP + CDP (R00512, EC 2.7.4.25). Catalysed by CMP/dCMP kinase: cmk (P0M28_25910).
- dCMP => Deoxycytidine. dCMP + H2O <=> Deoxycytidine + Orthophosphate (R01664, EC 3.1.3.5). Catalysed by 5'/3'-nucleotidase: surE.
- Deoxycytidine => dCMP. ATP + Deoxycytidine <=> ADP + dCMP (R01666, EC 2.7.1.74). Catalysed by deoxyadenosine/deoxycytidine kinase: P0M28_02960.
- dCMP <=> dCDP. ATP + dCMP <=> ADP + dCDP (R01665, EC 2.7.4.25). Catalysed by CMP/dCMP kinase: cmk.
- 2'-Deoxy-5-hydroxymethylcytidine-5'-diphosphate => 2'-Deoxy-5-hydroxymethylcytidine-5'-triphosphate. 2'-Deoxy-5-hydroxymethylcytidine-5'-diphosphate + ATP <=> 2'-Deoxy-5-hydroxymethylcytidine-5'-triphosphate + ADP (R00139, EC 2.7.4.6). Catalysed by nucleoside-diphosphate kinase: P0M28_13025.
- dCTP => dUTP. dCTP + H2O <=> dUTP + Ammonia (R02325, EC 3.5.4.13). Catalysed by dCTP deaminase: dcd (P0M28_01215), dcd (P0M28_17770).
- Cytidine => CMP. GTP + Cytidine <=> GDP + CMP (R00517, EC 2.7.1.48). Catalysed by uridine kinase: P0M28_08860.
- Cytidine => CMP. dATP + Cytidine <=> dADP + CMP (R01548). Catalysed by uridine kinase: P0M28_08860.
- Cytidine => CMP. dGTP + Cytidine <=> dGDP + CMP (R02091). Catalysed by uridine kinase: P0M28_08860.
- Cytidine => CMP. dCTP + Cytidine <=> dCDP + CMP (R02371). Catalysed by uridine kinase: P0M28_08860.
- Cytidine => CMP. dUTP + Cytidine <=> dUDP + CMP (R02372). Catalysed by uridine kinase: P0M28_08860.
- 3'-UMP => Uridine. 3'-UMP + H2O <=> Uridine + Orthophosphate (R01877, EC 3.1.3.6). Catalysed by 5'/3'-nucleotidase: surE.
- 3'-CMP => Cytidine. 3'-CMP + H2O <=> Cytidine + Orthophosphate (R02370, EC 3.1.3.6). Catalysed by 5'/3'-nucleotidase: surE.

## Modules complete in this genome
- Pyrimidine ribonucleotide biosynthesis, UMP => UDP/UTP,CDP/CTP (M00052)
- Deoxyribonucleotide biosynthesis, ADP/GDP/CDP/UDP => dATP/dGTP/dCTP/dUTP (M00053)
